Organism: Parabacteroides gordonii MS-1 = DSM 23371. Proteins placed by automatic annotation (unreviewed entries).

Sub-pathway: IMP from hypoxanthine
Step 1 of 1: hypoxanthine phosphoribosyltransferase (EC 2.4.2.8). Genes: HMPREF1536_03298 (A0A0F5JDL2)
  IMP + diphosphate = hypoxanthine + 5-phospho-alpha-D-ribose 1-diphosphate [RHEA:17973]
  GMP + diphosphate = guanine + 5-phospho-alpha-D-ribose 1-diphosphate [RHEA:25424]

Pathway: IMP biosynthesis via salvage pathway (purine metabolism) in Parabacteroides gordonii MS-1 = DSM 23371.
